Purine nucleoside salvage in Ardenticatena maritima

Class: Purine metabolism. Proteins placed by automatic annotation (unreviewed entries).

Member: purine-nucleoside phosphorylase (EC 2.4.2.1). Genes: punA (ARMA_1082, A0A0M8K8J0)
  a purine 2'-deoxy-D-ribonucleoside + phosphate = a purine nucleobase + 2-deoxy-alpha-D-ribose 1-phosphate [RHEA:36431]
